# Starch and sucrose metabolism - Pseudomonas oryzihabitans PRS08-11306
KEGG pathway ppsl00500
Organism: Pseudomonas oryzihabitans PRS08-11306 (Prokaryotes > Bacteria > other Gammaproteobacteria > Pseudomonas)
The steps and any description are KEGG's general ones. This genome's genes are matched to them by orthology.
Class: Metabolism > Carbohydrate metabolism

Trehalose biosynthesis, D-glucose-1P => trehalose (module M00565, partly present)
Step 1: D-Glucose 1-phosphate => ADP-glucose. Reaction R00948. No gene is listed for this step.
Step 2: ADP-glucose => Amylose. ADP-glucose + Amylose <=> ADP + Amylose (R02421, EC 2.4.1.21). Catalysed by starch synthase: BJP27_01390.
Step 3: Amylose <=> Starch (R02110, EC 2.4.1.18). Catalysed by 1,4-alpha-glucan branching enzyme: BJP27_01340.
Step 4: Starch => Maltodextrin. Starch + n H2O <=> (n+1) Maltodextrin (R11261, EC 3.2.1.68). Catalysed by isoamylase: BJP27_01365, BJP27_08670.
Step 5: Maltodextrin <=> 1-alpha-D-[(1->4)-alpha-D-Glucosyl](n-1)-alpha-D-glucopyranoside (R01824, EC 5.4.99.15). Catalysed by (1->4)-alpha-D-glucan 1-alpha-D-glucosylmutase: BJP27_01375.
Step 6: 1-alpha-D-[(1->4)-alpha-D-Glucosyl](n-1)-alpha-D-glucopyranoside => alpha,alpha-Trehalose. 1-alpha-D-[(1->4)-alpha-D-Glucosyl](n-1)-alpha-D-glucopyranoside + H2O <=> alpha,alpha-Trehalose + Maltodextrin (R11256, EC 3.2.1.141). Catalysed by maltooligosyltrehalose trehalohydrolase: BJP27_01385.

Glycogen degradation, glycogen => glucose-6P (module M00855, partly present)
Step 1: Starch => D-Glucose 1-phosphate. Starch + Orthophosphate <=> Amylose + D-Glucose 1-phosphate (R02111, EC 2.4.1.1). Catalysed by glycogen phosphorylase: BJP27_08675; 4-alpha-glucanotransferase: BJP27_01380.
Step 2: D-Glucose 1-phosphate <=> D-Glucose 6-phosphate (R08639, EC 5.4.2.2). Catalysed by phosphoglucomutase: BJP27_19985; phosphomannomutase / phosphoglucomutase: BJP27_14690.

Further reactions
- D-Glucose 1-phosphate => UDP-glucose. UTP + D-Glucose 1-phosphate <=> Diphosphate + UDP-glucose (R00289, EC 2.7.7.9). Catalysed by UTP--glucose-1-phosphate uridylyltransferase: BJP27_01265.
- D-Glucose => D-Glucose 6-phosphate. ATP + D-Glucose <=> ADP + D-Glucose 6-phosphate (R00299, EC 2.7.1.2). Catalysed by glucokinase: BJP27_03745.
- alpha,alpha-Trehalose => D-Glucose. alpha,alpha-Trehalose + H2O <=> 2 D-Glucose (R00010, EC 3.2.1.28). Catalysed by alpha,alpha-trehalase: treA (BJP27_19600).
- D-Glucose 6-phosphate <=> D-Fructose 6-phosphate (R00771, EC 5.3.1.9). Catalysed by glucose-6-phosphate isomerase: BJP27_16305; transaldolase / glucose-6-phosphate isomerase: BJP27_06595.
- UDP-glucose + D-Glucose 6-phosphate => alpha,alpha'-Trehalose 6-phosphate. UDP-glucose + alpha-D-Glucose 6-phosphate <=> UDP + alpha,alpha'-Trehalose 6-phosphate (R02737, EC 2.4.1.15). Catalysed by trehalose 6-phosphate synthase: BJP27_16850.
- alpha,alpha'-Trehalose 6-phosphate => alpha,alpha-Trehalose. alpha,alpha'-Trehalose 6-phosphate + H2O <=> alpha,alpha-Trehalose + Orthophosphate (R02778, EC 3.1.3.12). Catalysed by trehalose 6-phosphate phosphatase: BJP27_16845.
- alpha-Maltose 1-phosphate => Amylose. alpha-Maltose 1-phosphate + Amylose(n) <=> Orthophosphate + Amylose(n+2) (R09994, EC 2.4.99.16). Catalysed by starch synthase (maltosyl-transferring): BJP27_01330.
- Cellobiose => D-Glucose. Cellobiose + H2O <=> 2 D-Glucose (R00306, EC 3.2.1.21). Catalysed by beta-glucosidase: BJP27_20270.
- Cellulose => Cellodextrin. Cellulose + H2O <=> Cellulose + Cellodextrin (R11307, EC 3.2.1.4). Catalysed by endoglucanase: BJP27_00300, BJP27_09460, BJP27_12225, BJP27_15540, BJP27_23475.
- Cellodextrin => Cellobiose + D-Glucose. Cellodextrin + (n-2) H2O <=> (n-2) D-Glucose + Cellobiose (R02887, EC 3.2.1.21). Catalysed by beta-glucosidase: BJP27_20270.
- Cellodextrin <=> Cellobiose (R11308, EC 3.2.1.4). Catalysed by endoglucanase: BJP27_00300, BJP27_09460, BJP27_12225, BJP27_15540, BJP27_23475.
- Starch => D-Glucose. Starch + H2O <=> D-Glucose + Starch (R01790, EC 3.2.1.3). Catalysed by glucoamylase: BJP27_10620.
- Starch <=> Dextrin + Maltose (R02112, EC 3.2.1.1). Catalysed by maltose alpha-D-glucosyltransferase / alpha-amylase: BJP27_01335.
- Maltose => D-Glucose. Maltose + H2O <=> 2 D-Glucose (R00028, EC 3.2.1.20). Catalysed by alpha-glucosidase: BJP27_11090.
- Maltose <=> alpha,alpha-Trehalose (R01557, EC 5.4.99.16). Catalysed by maltose alpha-D-glucosyltransferase / alpha-amylase: BJP27_01335.
- Maltose => D-Glucose + Amylose. Amylose + n D-Glucose <=> n Maltose (R05196, EC 2.4.1.25). Catalysed by 4-alpha-glucanotransferase: BJP27_01380.
- Dextrin => D-Glucose. Dextrin + H2O <=> D-Glucose + Dextrin (R01791, EC 3.2.1.3). Catalysed by glucoamylase: BJP27_10620.
- Maltodextrin => Maltose. Maltodextrin + H2O <=> Maltose (R11262, EC 3.2.1.1). Catalysed by maltose alpha-D-glucosyltransferase / alpha-amylase: BJP27_01335.
- Sucrose => D-Glucose + D-Fructose. Sucrose + H2O <=> D-Fructose + D-Glucose (R00801, EC 3.2.1.20, 3.2.1.26). Catalysed by alpha-glucosidase: BJP27_11090; beta-fructofuranosidase: BJP27_11060.
- D-Fructose => D-Fructose 6-phosphate. ATP + D-Fructose <=> ADP + D-Fructose 6-phosphate (R00760, EC 2.7.1.4). Catalysed by fructokinase: BJP27_03710.
- Sucrose 6-phosphate => D-Fructose + D-Glucose 6-phosphate. Sucrose 6-phosphate + H2O <=> D-Fructose + D-Glucose 6-phosphate (R03921, EC 3.2.1.26). Catalysed by beta-fructofuranosidase: BJP27_11060.
- UDP-glucose => Cellulose. UDP-glucose + Cellulose <=> UDP + Cellulose (R02889, EC 2.4.1.12). Catalysed by cellulose synthase (UDP-forming): BJP27_19910.
- beta-D-Glucoside => D-Glucose. beta-D-Glucoside + H2O <=> D-Glucose + ROH (R03527, EC 3.2.1.21). Catalysed by beta-glucosidase: BJP27_20270.

Other genes on the map
- BJP27_12915: hypothetical protein
